Pathway: Glycolysis / Gluconeogenesis - Acidovorax carolinensis NA2
KEGG pathway acid00010
Organism: Acidovorax carolinensis NA2 (Prokaryotes > Bacteria > Betaproteobacteria > Acidovorax)
Derived from the reference map by orthology, which does not show that the pathway is active here.
Class: Metabolism > Carbohydrate metabolism

[Gluconeogenesis, oxaloacetate => fructose-6P (module M00003, complete in this genome)]
1) Oxaloacetate => Phosphoenolpyruvate. GTP + Oxaloacetate <=> GDP + Phosphoenolpyruvate + CO2 (R00431, EC 4.1.1.32). Catalysed by phosphoenolpyruvate carboxykinase (GTP): CBP33_00470. Alternatively: ITP + Oxaloacetate <=> IDP + Phosphoenolpyruvate + CO2 (R00726, EC 4.1.1.32). Catalysed by phosphoenolpyruvate carboxykinase (GTP): CBP33_00470.
2) Phosphoenolpyruvate <=> 2-Phospho-D-glycerate. 2-Phospho-D-glycerate <=> Phosphoenolpyruvate + H2O (R00658, EC 4.2.1.11). Catalysed by enolase 1/2/3: CBP33_13140.
3) 2-Phospho-D-glycerate <=> 3-Phospho-D-glycerate (R01518, EC 5.4.2.11). Catalysed by 2,3-bisphosphoglycerate-dependent phosphoglycerate mutase: gpmA (CBP33_04110); 2,3-bisphosphoglycerate-dependent phosphoglycerate mutase: CBP33_02380, CBP33_14800.
4) 3-Phospho-D-glycerate <=> 3-Phospho-D-glyceroyl phosphate. ATP + 3-Phospho-D-glycerate <=> ADP + 3-Phospho-D-glyceroyl phosphate (R01512, EC 2.7.2.3). Catalysed by phosphoglycerate kinase: CBP33_18200.
5) 3-Phospho-D-glyceroyl phosphate <=> D-Glyceraldehyde 3-phosphate. D-Glyceraldehyde 3-phosphate + Orthophosphate + NAD+ <=> 3-Phospho-D-glyceroyl phosphate + NADH + H+ (R01061, EC 1.2.1.12, 1.2.1.59). Catalysed by glyceraldehyde 3-phosphate dehydrogenase (phosphorylating): CBP33_17795; glyceraldehyde-3-phosphate dehydrogenase (NAD(P)+) (phosphorylating): CBP33_07180. Alternatively: D-Glyceraldehyde 3-phosphate + Orthophosphate + NADP+ <=> 3-Phospho-D-glyceroyl phosphate + NADPH + H+ (R01063, EC 1.2.1.59). Catalysed by glyceraldehyde-3-phosphate dehydrogenase (NAD(P)+) (phosphorylating): CBP33_07180.
6) D-Glyceraldehyde 3-phosphate <=> Glycerone phosphate (R01015, EC 5.3.1.1). Catalysed by triosephosphate isomerase (TIM): CBP33_13405.
7) Glycerone phosphate + D-Glyceraldehyde 3-phosphate <=> D-Fructose 1,6-bisphosphate. D-Fructose 1,6-bisphosphate <=> Glycerone phosphate + D-Glyceraldehyde 3-phosphate (R01068, EC 4.1.2.13). Catalysed by fructose-bisphosphate aldolase, class II: CBP33_17745.
8) D-Fructose 1,6-bisphosphate => D-Fructose 6-phosphate. D-Fructose 1,6-bisphosphate + H2O <=> D-Fructose 6-phosphate + Orthophosphate (R00762, EC 3.1.3.11). Catalysed by fructose-1,6-bisphosphatase I: CBP33_11905.

[Pyruvate oxidation, pyruvate => acetyl-CoA (module M00307, complete in this genome)]
1) Pyruvate + Thiamin diphosphate => 2-(alpha-Hydroxyethyl)thiamine diphosphate. Pyruvate + Thiamin diphosphate <=> 2-(alpha-Hydroxyethyl)thiamine diphosphate + CO2 (R00014, EC 1.2.4.1). Catalysed by pyruvate dehydrogenase E1 component: CBP33_10095.
2) 2-(alpha-Hydroxyethyl)thiamine diphosphate + Enzyme N6-(lipoyl)lysine <=> [Dihydrolipoyllysine-residue acetyltransferase] S-acetyldihydrolipoyllysine + Thiamin diphosphate (R03270, EC 1.2.4.1). Catalysed by pyruvate dehydrogenase E1 component: CBP33_10095.
3) [Dihydrolipoyllysine-residue acetyltransferase] S-acetyldihydrolipoyllysine <=> Acetyl-CoA + Enzyme N6-(dihydrolipoyl)lysine. Acetyl-CoA + Enzyme N6-(dihydrolipoyl)lysine <=> CoA + [Dihydrolipoyllysine-residue acetyltransferase] S-acetyldihydrolipoyllysine (R02569, EC 2.3.1.12). Catalysed by pyruvate dehydrogenase E2 component (dihydrolipoyllysine-residue acetyltransferase): CBP33_10090.
- Alternative to steps 1-3: Pyruvate => Acetyl-CoA. Pyruvate + CoA + NAD+ <=> Acetyl-CoA + CO2 + NADH + H+ (R00209, EC 1.2.1.104). Catalysed by pyruvate dehydrogenase E1 component: CBP33_10095; dihydrolipoyl dehydrogenase: CBP33_09145, CBP33_10085, CBP33_10280; pyruvate dehydrogenase E2 component (dihydrolipoyllysine-residue acetyltransferase): CBP33_10090.
4) Enzyme N6-(dihydrolipoyl)lysine <=> Enzyme N6-(lipoyl)lysine. Enzyme N6-(dihydrolipoyl)lysine + NAD+ <=> Enzyme N6-(lipoyl)lysine + NADH + H+ (R07618, EC 1.8.1.4). Catalysed by dihydrolipoyl dehydrogenase: CBP33_09145, CBP33_10085, CBP33_10280.

[Glycolysis (Embden-Meyerhof pathway), glucose => pyruvate (module M00001, partly present)]
1) alpha-D-Glucose => alpha-D-Glucose 6-phosphate. Reaction R01786 or R02189 or R09085. No gene is listed for this step.
2) alpha-D-Glucose 6-phosphate <=> D-Fructose 6-phosphate (R13199, EC 5.3.1.9). Catalysed by glucose-6-phosphate isomerase: CBP33_03280.
3) D-Fructose 6-phosphate => D-Fructose 1,6-bisphosphate. ATP + D-Fructose 6-phosphate <=> ADP + D-Fructose 1,6-bisphosphate (R00756, EC 2.7.1.11). Catalysed by 6-phosphofructokinase 2: CBP33_17020.
4) D-Fructose 1,6-bisphosphate <=> Glycerone phosphate + D-Glyceraldehyde 3-phosphate. Reaction R01068 (CBP33_17745), as in step 7 of module M00003.
5) Glycerone phosphate <=> D-Glyceraldehyde 3-phosphate. Reaction R01015 (CBP33_13405), as in step 6 of module M00003.
6) D-Glyceraldehyde 3-phosphate <=> 3-Phospho-D-glyceroyl phosphate. Reaction R01061 (CBP33_17795, CBP33_07180), as in step 5 of module M00003. Alternatively: Reaction R01063 (CBP33_07180), as in step 5 of module M00003.
7) 3-Phospho-D-glyceroyl phosphate <=> 3-Phospho-D-glycerate. Reaction R01512 (CBP33_18200), as in step 4 of module M00003.
8) 3-Phospho-D-glycerate <=> 2-Phospho-D-glycerate. Reaction R01518 (gpmA, CBP33_02380, CBP33_14800), as in step 3 of module M00003.
9) 2-Phospho-D-glycerate <=> Phosphoenolpyruvate. Reaction R00658 (CBP33_13140), as in step 2 of module M00003.
10) Phosphoenolpyruvate => Pyruvate. ATP + Pyruvate <=> ADP + Phosphoenolpyruvate (R00200, EC 2.7.1.40). Catalysed by pyruvate kinase: CBP33_17765.

[Further reactions]
- alpha-D-Glucose 6-phosphate <=> beta-D-Glucose 6-phosphate (R02739, EC 5.1.3.15, 5.3.1.9). Catalysed by glucose-6-phosphate 1-epimerase: CBP33_15220; glucose-6-phosphate isomerase: CBP33_03280.
- alpha-D-Glucose 6-phosphate <=> beta-D-Fructose 6-phosphate (R02740, EC 5.3.1.9). Catalysed by glucose-6-phosphate isomerase: CBP33_03280.
- Pyruvate <=> Phosphoenolpyruvate. ATP + Pyruvate + H2O <=> AMP + Phosphoenolpyruvate + Orthophosphate (R00199, EC 2.7.9.2). Catalysed by pyruvate, water dikinase: CBP33_12980.
- Pyruvate <=> Phosphoenolpyruvate. ATP + Pyruvate + Orthophosphate <=> AMP + Phosphoenolpyruvate + Diphosphate (R00206, EC 2.7.9.1). Catalysed by pyruvate, orthophosphate dikinase: CBP33_14435.
- Acetate => Acetyl-CoA. ATP + Acetate + CoA <=> AMP + Diphosphate + Acetyl-CoA (R00235, EC 6.2.1.1). Catalysed by acetyl-CoA synthetase: CBP33_07535, CBP33_08165.
- Acetaldehyde <=> Acetate. Acetaldehyde + NAD+ + H2O <=> Acetate + NADH + H+ (R00710, EC 1.2.1.3). Catalysed by aldehyde dehydrogenase (NAD+): CBP33_12155; alcohol / (R,R)-butanediol / aldehyde dehydrogenase: CBP33_05985.
- Acetaldehyde <=> Acetate. Acetaldehyde + NADP+ + H2O <=> Acetate + NADPH + H+ (R00711, EC 1.2.1.-). Catalysed by aldehyde dehydrogenase: CBP33_05365.
- Ethanol <=> Acetaldehyde. Ethanol + NAD+ <=> Acetaldehyde + NADH + H+ (R00754, EC 1.1.1.1). Catalysed by S-(hydroxymethyl)glutathione dehydrogenase / alcohol dehydrogenase: CBP33_06275; alcohol / (R,R)-butanediol / aldehyde dehydrogenase: CBP33_05985.

[Modules complete in this genome]
- Glycolysis, core module involving three-carbon compounds (M00002)
- Gluconeogenesis, oxaloacetate => fructose-6P (M00003)
- Pyruvate oxidation, pyruvate => acetyl-CoA (M00307)
